Organism: Hyaloscypha bicolor E. Proteins placed by automatic annotation (unreviewed entries).

Member: gamma-glutamyltransferase (EC 2.3.2.2); glutathione gamma-glutamate hydrolase (EC 3.4.19.13). Genes: K444DRAFT_655844 (A0A2J6SS60)
  an N-terminal (5-L-glutamyl)-[peptide] + an alpha-amino acid = 5-L-glutamyl amino acid + an N-terminal L-alpha-aminoacyl-[peptide] [RHEA:23904]
  an S-substituted glutathione + H2O = an S-substituted L-cysteinylglycine + L-glutamate [RHEA:59468]
  glutathione + H2O = L-cysteinylglycine + L-glutamate [RHEA:28807]
Member: glutathione gamma-glutamate hydrolase (EC 3.4.19.13); gamma-glutamyltransferase (EC 2.3.2.2). Genes: K444DRAFT_537817 (A0A2J6SXB0), K444DRAFT_522713 (A0A2J6TKP9)
  an S-substituted glutathione + H2O = an S-substituted L-cysteinylglycine + L-glutamate [RHEA:59468]
  glutathione + H2O = L-cysteinylglycine + L-glutamate [RHEA:28807]
  an N-terminal (5-L-glutamyl)-[peptide] + an alpha-amino acid = 5-L-glutamyl amino acid + an N-terminal L-alpha-aminoacyl-[peptide] [RHEA:23904]

Pathway: glutathione metabolism (sulfur metabolism) in Hyaloscypha bicolor E.
